Organism: Amborella trichopoda

Inferred computationally, by protein orthology, from the curated rice pathway; names of forms and residue numbers follow that pathway's proteins.

Steps, following the curated links (steps without a link are placed after those that make their inputs):

Step 1. aspartate kinase
Equation: L-Asp + ATP -> L-aspartyl-4-phosphate + ADP
Location: cytosol
Catalyst: aspartate kinase, aspartate kinase activity (EC 2.7.2.4)
Where:
  L-Asp = L-aspartate(1-)
  L-aspartyl-4-phosphate = 4-phospho-L-aspartic acid
  aspartate kinase = any of LOC18434408, LOC18429456
Followed by: step 2
Leads on, in another pathway, to: aspartate-semialdehyde dehydrogenase plastidic

Step 2. aspartate-semialdehyde dehydrogenase
Equation: L-aspartyl-4-phosphate + NADPH + H+ -> L-aspartate-semialdehyde + NADP+ + Pi
Location: cytosol
Catalyst: aspartate-semialdehyde dehydrogenase, aspartate-semialdehyde dehydrogenase (NADP+) activity (EC 1.2.1.11)
Where:
  L-aspartate-semialdehyde = L-aspartic 4-semialdehyde
  aspartate-semialdehyde dehydrogenase = any of LOC18438312, LOC18443291
Followed by: step 3
Leads on, in another pathway, to: homoserine dehydrogenase

Step 3. dihydrodipicolinate synthase
Equation: L-aspartate-semialdehyde + PYR -> L-2,3-dihydrodipicolinate + 2 H2O
Location: cytosol
Catalyst: LOC18437975, 4-hydroxy-tetrahydrodipicolinate synthase activity (EC 4.3.3.7)
Where:
  PYR = pyruvate
  L-2,3-dihydrodipicolinate = (S)-2,3-dihydrodipicolinic acid
Followed by: step 4
Leads on, in another pathway, to: dihydrodipicolinate reductase plastidic

Step 4. dihydrodipicolinate reductase
Equation: L-2,3-dihydrodipicolinate + NAD(P)H + H+ -> tetrahydrodipicolinate + NAD(P)+
Location: cytosol
Catalyst: dihydrodipicolinate reductase, 4-hydroxy-tetrahydrodipicolinate reductase activity (EC 1.17.1.8)
Where:
  NAD(P)H = any of NADH, NADPH
  tetrahydrodipicolinate = (S)-2,3,4,5-tetrahydrodipicolinate(2-)
  NAD(P)+ = any of NAD+, NADP+
  dihydrodipicolinate reductase = any of CRR1, LOC18438312, LOC18448583, HCF244, Homologues of glyceraldehyde-3-phosphate dehydrogenase (LOC_OS04G40950.1), Homologues of glyceraldehyde-3-phosphate dehydrogenase (LOC_OS06G45590.1), Homologues of glyceraldehyde-3-phosphate dehydrogenase (LOC_OS08G03290.1)
  Homologues of glyceraldehyde-3-phosphate dehydrogenase (LOC_OS04G40950.1) = any of AMTR_s00177p00046770, LOC18438472, AMTR_s00177p00047570
  Homologues of glyceraldehyde-3-phosphate dehydrogenase (LOC_OS06G45590.1) = any of LOC18443315, LOC18444197
  Homologues of glyceraldehyde-3-phosphate dehydrogenase (LOC_OS08G03290.1) = any of AMTR_s00177p00047570, LOC18438472, AMTR_s00177p00046770
Leads on, in another pathway, to: diaminopimelate aminotransferase plastidic

Step 5. diaminopimelate decarboxylase
Equation: meso-diaminopimelate -> CO2 + L-Lys
Location: cytosol
Catalyst: LOC18437261, diaminopimelate decarboxylase activity (EC 4.1.1.20)
Where:
  meso-diaminopimelate = meso-2,6-diaminopimelic acid
  L-Lys = L-lysinium(1+)

Members (14): AMTR_s00177p00046770, AMTR_s00177p00047570, CRR1, HCF244, LOC18429456, LOC18434408, LOC18437261, LOC18437975, LOC18438312, LOC18438472, LOC18443291, LOC18443315, LOC18444197, LOC18448583

Name of the pathway: Lysine biosynthesis II
Plant Reactome R-ATR-1119283; GO: obsolete L-lysine biosynthetic process via diaminopimelate and L-2-acetamido-6-oxoheptanedioate (GO:0033360)

Part of: Amino acid biosynthesis